D-glycero-D-manno-heptose 7-phosphate biosynthesis in Sphingomonas crocodyli

Class: Carbohydrate biosynthesis. Proteins placed by automatic annotation (unreviewed entries).

Sub-pathway: D-glycero-alpha-D-manno-heptose 7-phosphate and D-glycero-beta-D-manno-heptose 7-phosphate from sedoheptulose 7-phosphate
Step 1 of 1: D-sedoheptulose-7-phosphate isomerase (EC 5.3.1.28). Genes: gmhA (EOD43_14385, A0A437MBC3)
  2 D-sedoheptulose 7-phosphate = D-glycero-alpha-D-manno-heptose 7-phosphate + D-glycero-beta-D-manno-heptose 7-phosphate [RHEA:27489]
